SCRM2 targets
Arabidopsis thaliana, PlantRegMap

Transcription factor gene: AT1G12860

Targets from ChIP-seq or literature (1):
SPCH
